Pathway: Lysine degradation - Meiothermus ruber DSM 1279
KEGG pathway mrb00310
Organism: Meiothermus ruber DSM 1279 (Prokaryotes > Bacteria > Deinococcota > Meiothermus)
The steps and any description are KEGG's general ones. This genome's genes are matched to them by orthology.
Class: Metabolism > Amino acid metabolism

Lysine degradation, bacteria, L-lysine => succinate (module M00956, partly present):
1. L-Lysine => Cadaverine. Reaction R00462. No gene is listed for this step.
2. Cadaverine => 5-Aminopentanal. Cadaverine + 2-Oxoglutarate <=> 5-Aminopentanal + L-Glutamate (R12214, EC 2.6.1.82). Catalysed by putrescine aminotransferase: Mrub_1580.
3. 5-Aminopentanal => 5-Aminopentanoate. 5-Aminopentanal + NAD+ + H2O <=> 5-Aminopentanoate + NADH + H+ (R12215, EC 1.2.1.19). Catalysed by aminobutyraldehyde dehydrogenase: Mrub_0152.
4. 5-Aminopentanoate <=> 5-Oxopentanoate. 5-Aminopentanoate + 2-Oxoglutarate <=> 5-Oxopentanoate + L-Glutamate (R02274, EC 2.6.1.48). Catalysed by 4-aminobutyrate aminotransferase / (S)-3-amino-2-methylpropionate transaminase / 5-aminovalerate transaminase: Mrub_2913, Mrub_2924.
5. 5-Oxopentanoate <=> Glutarate. 5-Oxopentanoate + NAD+ + H2O <=> Glutarate + NADH + H+ (R02401, EC 1.2.1.20). Catalysed by succinate-semialdehyde dehydrogenase / glutarate-semialdehyde dehydrogenase: Mrub_0145, Mrub_1111.
6. Glutarate + 2-Oxoglutarate => (S)-2-Hydroxyglutarate + Succinate. Reaction R12216. No gene is listed for this step.
7. (S)-2-Hydroxyglutarate => 2-Oxoglutarate. (S)-2-Hydroxyglutarate + Quinone <=> 2-Oxoglutarate + Hydroquinone (R12217, EC 1.1.5.13). Catalysed by (S)-2-hydroxyglutarate dehydrogenase: Mrub_2053.

Further reactions:
* Glutaryl-CoA => Crotonoyl-CoA. Glutaryl-CoA + Electron-transferring flavoprotein <=> Crotonoyl-CoA + Reduced electron-transferring flavoprotein + CO2 (R02488, EC 1.3.8.6). Catalysed by glutaryl-CoA dehydrogenase: Mrub_0830.
* Crotonoyl-CoA => (S)-3-Hydroxybutanoyl-CoA. (S)-3-Hydroxybutanoyl-CoA <=> Crotonoyl-CoA + H2O (R03026, EC 4.2.1.17). Catalysed by enoyl-CoA hydratase: Mrub_1795.
* Acetoacetyl-CoA => Acetyl-CoA. 2 Acetyl-CoA <=> CoA + Acetoacetyl-CoA (R00238, EC 2.3.1.9). Catalysed by acetyl-CoA C-acetyltransferase: Mrub_1917.
* Delta1-Piperideine-2-carboxylate => L-Pipecolate. L-Pipecolate + NADP+ <=> Delta1-Piperideine-2-carboxylate + NADPH + H+ (R02203, EC 1.5.1.1). Catalysed by 1-piperideine-2-carboxylate/1-pyrroline-2-carboxylate reductase [NAD(P)H]: Mrub_0429.
* [Dihydrolipoyllysine-residue succinyltransferase] S-glutaryldihydrolipoyllysine => Glutaryl-CoA. Glutaryl-CoA + Enzyme N6-(dihydrolipoyl)lysine <=> CoA + [Dihydrolipoyllysine-residue succinyltransferase] S-glutaryldihydrolipoyllysine (R02571, EC 2.3.1.61). Catalysed by 2-oxoglutarate dehydrogenase E2 component (dihydrolipoamide succinyltransferase): Mrub_1533.
* Enzyme N6-(dihydrolipoyl)lysine => Enzyme N6-(lipoyl)lysine. Enzyme N6-(dihydrolipoyl)lysine + NAD+ <=> Enzyme N6-(lipoyl)lysine + NADH + H+ (R07618, EC 1.8.1.4). Catalysed by dihydrolipoyl dehydrogenase: Mrub_1532, Mrub_2323.
* Delta1-Piperideine-2-carboxylate => L-Pipecolate. L-Pipecolate + NAD+ <=> Delta1-Piperideine-2-carboxylate + NADH + H+ (R02201, EC 1.5.1.1). Catalysed by 1-piperideine-2-carboxylate/1-pyrroline-2-carboxylate reductase [NAD(P)H]: Mrub_0429.
* 4-Trimethylammoniobutanal => 4-Trimethylammoniobutanoate. 4-Trimethylammoniobutanal + NAD+ + H2O <=> 4-Trimethylammoniobutanoate + NADH + H+ (R03283, EC 1.2.1.3). Catalysed by aldehyde dehydrogenase (NAD+): Mrub_2233.
